# Cysteine and methionine metabolism - Mycoavidus sp. B2-EB
KEGG pathway myco00270
Organism: Mycoavidus sp. B2-EB (Prokaryotes > Bacteria > Betaproteobacteria > Mycoavidus)
Projected from a reference pathway through KEGG orthologs, so not all of it need apply to this organism.
Class: Metabolism > Amino acid metabolism

Cysteine and methionine are sulfur-containing amino acids. Cysteine is synthesized from serine through different pathways in different organism groups. In bacteria and plants, cysteine is converted from serine (via acetylserine) by transfer of hydrogen sulfide. In animals, methionine-derived homocysteine is used as sulfur source and its condensation product with serine (cystathionine) is converted to cysteine. Cysteine is metabolized to pyruvate in multiple routes. Methionine is an essential amino acid, which animals cannot synthesize. In bacteria and plants, methionine is synthesized from aspartate. S-Adenosylmethionine (SAM), synthesized from methionine and ATP, is a methyl group donor in many important transfer reactions including DNA methylation for regulation of gene expression. SAM may also be used to regenerate methionine in the methionine salvage pathway.

## Methionine biosynthesis, aspartate => homoserine => methionine (module M00017, partly present)
1) L-Aspartate => 4-Phospho-L-aspartate. ATP + L-Aspartate <=> ADP + 4-Phospho-L-aspartate (R00480, EC 2.7.2.4). Catalysed by aspartate kinase: ask (MPB2EB_0886).
2) 4-Phospho-L-aspartate => L-Aspartate 4-semialdehyde. L-Aspartate 4-semialdehyde + Orthophosphate + NADP+ <=> 4-Phospho-L-aspartate + NADPH + H+ (R02291, EC 1.2.1.11). Catalysed by aspartate-semialdehyde dehydrogenase: asd (MPB2EB_1261).
3) L-Aspartate 4-semialdehyde <=> L-Homoserine. L-Homoserine + NAD+ <=> L-Aspartate 4-semialdehyde + NADH + H+ (R01773, EC 1.1.1.3). Catalysed by homoserine dehydrogenase: hom (MPB2EB_1276). Alternatively: L-Homoserine + NADP+ <=> L-Aspartate 4-semialdehyde + NADPH + H+ (R01775, EC 1.1.1.3). Catalysed by homoserine dehydrogenase: hom.
4) L-Homoserine <=> O-Succinyl-L-homoserine. Succinyl-CoA + L-Homoserine <=> CoA + O-Succinyl-L-homoserine (R01777, EC 2.3.1.46). Catalysed by homoserine O-acetyltransferase/O-succinyltransferase: metX (MPB2EB_1640).
5) O-Succinyl-L-homoserine => L-Cystathionine. Reaction R03260. No gene is listed for this step.
6) From the product of step 3: L-Homoserine => O-Phospho-L-homoserine. Reaction R01771. No gene is listed for this step.
7) O-Phospho-L-homoserine => L-Cystathionine. Reaction R13363. No gene is listed for this step.
8) L-Cystathionine => L-Homocysteine. L-Cystathionine + H2O <=> L-Homocysteine + Ammonia + Pyruvate (R01286, EC 4.4.1.13). Catalysed by cysteine-S-conjugate beta-lyase: MPB2EB_1096.
9) L-Homocysteine => L-Methionine. 5-Methyltetrahydrofolate + L-Homocysteine <=> Tetrahydrofolate + L-Methionine (R00946, EC 2.1.1.13). Catalysed by 5-methyltetrahydrofolate--homocysteine methyltransferase: metH2 (MPB2EB_1588), metH1 (MPB2EB_1589). Alternatively: 5-Methyltetrahydropteroyltri-L-glutamate + L-Homocysteine <=> Tetrahydropteroyltri-L-glutamate + L-Methionine (R04405, EC 2.1.1.14). Catalysed by 5-methyltetrahydropteroyltriglutamate--homocysteine methyltransferase: metE (MPB2EB_0638).

## Methionine degradation (module M00035, partly present)
1) L-Methionine => S-Adenosyl-L-methionine. Orthophosphate + Diphosphate + S-Adenosyl-L-methionine <=> ATP + L-Methionine + H2O (R00177, EC 2.5.1.6). Catalysed by S-adenosylmethionine synthetase: metK (MPB2EB_0061).
2) S-Adenosyl-L-methionine => S-Adenosyl-L-homocysteine. Reaction R04858. No gene is listed for this step.
3) S-Adenosyl-L-homocysteine => L-Homocysteine. S-Adenosyl-L-homocysteine + H2O <=> Adenosine + L-Homocysteine (R00192, EC 3.13.2.1). Catalysed by adenosylhomocysteinase: ahcY (MPB2EB_0059).
4) L-Serine + L-Homocysteine => L-Cystathionine. Reaction R01290. No gene is listed for this step.

## Further reactions
- 5'-Methylthioadenosine => S-Methyl-5-thio-D-ribose 1-phosphate. 5'-Methylthioadenosine + Orthophosphate <=> Adenine + S-Methyl-5-thio-D-ribose 1-phosphate (R01402, EC 2.4.2.28). Catalysed by purine-nucleoside/S-methyl-5'-thioadenosine phosphorylase / adenosine deaminase: MPB2EB_1103.
- 4-Methylthio-2-oxobutanoic acid => L-Methionine. 4-Methylthio-2-oxobutanoic acid + L-Glutamate <=> L-Methionine + 2-Oxoglutarate (R07396, EC 2.6.1.57). Catalysed by aromatic-amino-acid transaminase: tyrB (MPB2EB_0394).
- L-Homoserine => O-Acetyl-L-homoserine. Acetyl-CoA + L-Homoserine <=> CoA + O-Acetyl-L-homoserine (R01776, EC 2.3.1.31). Catalysed by homoserine O-acetyltransferase/O-succinyltransferase: metX.
- 2-Oxobutanoate <=> (S)-2-Aminobutanoate. (S)-2-Aminobutanoate + 2-Oxoglutarate <=> 2-Oxobutanoate + L-Glutamate (R10991, EC 2.6.1.42). Catalysed by branched-chain amino acid aminotransferase: ilvE (MPB2EB_1357).
- O-Succinyl-L-homoserine => L-Homocysteine. O-Succinyl-L-homoserine + Hydrogen sulfide <=> L-Homocysteine + Succinate (R01288, EC 2.5.1.-). Catalysed by O-succinylhomoserine sulfhydrylase: metZ (MPB2EB_1251).
- L-Cysteine <=> Pyruvate. L-Cysteine + H2O <=> Hydrogen sulfide + Pyruvate + Ammonia (R00782, EC 4.4.1.13). Catalysed by cysteine-S-conjugate beta-lyase: MPB2EB_1096.
- Mercaptopyruvate => Pyruvate. Mercaptopyruvate + Thioredoxin <=> Hydrogen sulfide + Pyruvate + Thioredoxin disulfide (R03105, EC 2.8.1.2). Catalysed by thiosulfate/3-mercaptopyruvate sulfurtransferase: MPB2EB_0958.
- L-Cystine => Thiocysteine. L-Cystine + H2O <=> Pyruvate + Ammonia + Thiocysteine (R02408, EC 4.4.1.13). Catalysed by cysteine-S-conjugate beta-lyase: MPB2EB_1096.
- O-Phospho-L-serine <=> 3-Phosphonooxypyruvate. O-Phospho-L-serine + 2-Oxoglutarate <=> 3-Phosphonooxypyruvate + L-Glutamate (R04173, EC 2.6.1.52). Catalysed by phosphoserine aminotransferase: serC-1 (MPB2EB_1209).
- 3-Phosphonooxypyruvate <=> 3-Phospho-D-glycerate. 3-Phospho-D-glycerate + NAD+ <=> 3-Phosphonooxypyruvate + NADH + H+ (R01513, EC 1.1.1.95). Catalysed by D-3-phosphoglycerate dehydrogenase / 2-oxoglutarate reductase: MPB2EB_1572.
- (2R)-3-Sulfolactate <=> 3-Sulfopyruvate. (2R)-3-Sulfolactate + NAD+ <=> 3-Sulfopyruvate + NADH + H+ (R07136, EC 1.1.1.37). Catalysed by malate dehydrogenase: mdh (MPB2EB_1271).

## Compounds on the reference map, across all species
S-Adenosyl-L-methionine; S-Adenosyl-L-homocysteine; Pyruvate; L-Alanine; L-Aspartate; Glutathione; Sulfate; L-Serine; L-Methionine; Sulfite; L-Cysteine; 2-Oxobutanoate; L-Homocysteine; 5'-Methylthioadenosine; 3-Phospho-D-glycerate; L-Homoserine; Hydrogen sulfide; Methanethiol; L-Aspartate 4-semialdehyde; L-Cystine; L-Cysteate; 3-Sulfino-L-alanine; D-Cysteine; Mercaptopyruvate; O-Acetyl-L-serine; O-Phospho-L-serine; O-Acetyl-L-homoserine; O-Succinyl-L-homoserine; S-Adenosylmethioninamine; 4-Methylthio-2-oxobutanoic acid; 1-Aminocyclopropane-1-carboxylate; L-Homocystine; Thiocysteine; Dehydroalanine; L-Cystathionine; (S)-2-Aminobutanoate; L-Methionine S-oxide; 4-Phospho-L-aspartate; 5-Methylthio-D-ribose; N-Formylmethionine; 3-Phosphonooxypyruvate; S-Inosyl-L-homocysteine; S-Ribosyl-L-homocysteine; S-Methyl-5-thio-D-ribose 1-phosphate; S-Methyl-5-thio-D-ribulose 1-phosphate; Nicotianamine; Aminoacyl-L-methionine; S-Glutathionyl-L-cysteine; 3-Sulfinylpyruvate; 3-Sulfopyruvate; 3-Mercaptolactate; S-Sulfo-L-cysteine; Ethylene; 3-(Methylthio)propanoate; Sulfur dioxide; 1-Deoxy-D-xylulose 5-phosphate; HSO3-; (S)-3-Sulfolactate; (2R)-3-Sulfolactate; 1,2-Dihydroxy-5-(methylthio)pent-1-en-3-one; 2,3-Diketo-5-methylthiopentyl-1-phosphate; 2-Hydroxy-3-keto-5-methylthiopentenyl-1-phosphate; N-Acyl-L-homoserine lactone; 5'-S-Methyl-5'-thioinosine; gamma-L-Glutamyl-L-2-aminobutyrate; Ophthalmate; S-Methyl-1-thio-D-xylulose 5-phosphate

## Related pathways
- Glycolysis / Gluconeogenesis; Alanine, aspartate and glutamate metabolism; Glycine, serine and threonine metabolism; Valine, leucine and isoleucine biosynthesis; Glutathione metabolism; Pyruvate metabolism; Propanoate metabolism; Pantothenate and CoA biosynthesis; Terpenoid backbone biosynthesis; Sulfur metabolism
